Starch and sucrose metabolism - Carica papaya (papaya)
KEGG pathway cpap00500
Organism: Carica papaya (papaya) (Eukaryotes > Plants > Eudicots > Papaya family)
Projected from a reference pathway through KEGG orthologs, so not all of it need apply to this organism.
Class: Metabolism > Carbohydrate metabolism

## Glycogen biosynthesis, glucose-1P => glycogen/starch (module M00854, complete in this genome)
(1) D-Glucose 1-phosphate => UDP-glucose. UTP + D-Glucose 1-phosphate <=> Diphosphate + UDP-glucose (R00289, EC 2.7.7.9). Catalysed by UTP--glucose-1-phosphate uridylyltransferase: 110807265.
(2) UDP-glucose => Amylose. UDP-glucose + Amylose <=> UDP + Amylose (R00292, EC 2.4.1.242). Catalysed by granule-bound starch synthase: GBSS1 (110816544).
(3) From the substrate of step 1: D-Glucose 1-phosphate => ADP-glucose. ATP + D-Glucose 1-phosphate <=> Diphosphate + ADP-glucose (R00948, EC 2.7.7.27). Catalysed by glucose-1-phosphate adenylyltransferase: APL1 (110808290), ADG1 (110808715), 110813815, 110814154, 110814392, APS2 (110821454).
(4) ADP-glucose => Amylose. ADP-glucose + Amylose <=> ADP + Amylose (R02421, EC 2.4.1.21, 2.4.1.242). Catalysed by starch synthase: SS3 (110808036), 110809052, SS4 (110819709), SS2 (110820142), SS1 (110823529), 110825019; granule-bound starch synthase: GBSS1.
(5) Amylose <=> Starch (R02110, EC 2.4.1.18). Catalysed by 1,4-alpha-glucan branching enzyme: 110816759, 110820678, 110822613.

## Glycogen degradation, glycogen => glucose-6P (module M00855, partly present)
(1) Starch => D-Glucose 1-phosphate. Starch + Orthophosphate <=> Amylose + D-Glucose 1-phosphate (R02111, EC 2.4.1.1). Catalysed by glycogen phosphorylase: PHS2 (110810011), 110817923, 110820116; 4-alpha-glucanotransferase: DPE1 (110806815), DPE2 (110811214).
(2) D-Glucose 1-phosphate <=> D-Glucose 6-phosphate (R08639, EC 5.4.2.2). Catalysed by phosphoglucomutase: PGM (110822990), PGM3 (110823610).

## Further reactions
Starch => Maltodextrin. Starch + n H2O <=> (n+1) Maltodextrin (R11261, EC 3.2.1.68). Catalysed by isoamylase: ISA1 (110809821), ISA3 (110816655), DBE1 (110822004).
D-Glucose => D-Glucose 6-phosphate. ATP + D-Glucose <=> ADP + D-Glucose 6-phosphate (R00299, EC 2.7.1.1). Catalysed by hexokinase: HKL3 (110809057), HKL1 (110811911), HXK1 (110812411), HXK3 (110818257), 110818450.
alpha,alpha-Trehalose => D-Glucose. alpha,alpha-Trehalose + H2O <=> 2 D-Glucose (R00010, EC 3.2.1.28). Catalysed by alpha,alpha-trehalase: TRE1 (110820038).
D-Glucose 6-phosphate <=> D-Fructose 6-phosphate (R00771, EC 5.3.1.9). Catalysed by glucose-6-phosphate isomerase: 110816641, PGI1 (110825977).
UDP-glucose + D-Glucose 6-phosphate => alpha,alpha'-Trehalose 6-phosphate. UDP-glucose + alpha-D-Glucose 6-phosphate <=> UDP + alpha,alpha'-Trehalose 6-phosphate (R02737, EC 2.4.1.15). Catalysed by trehalose 6-phosphate synthase/phosphatase: TPS9 (110807033), 110809355, TPS5 (110811393), TPS1 (110812503), TPS11 (110812731), 110819639, TPS7 (110822041), ATTPS6 (110823585), 110825279.
alpha,alpha'-Trehalose 6-phosphate => alpha,alpha-Trehalose. alpha,alpha'-Trehalose 6-phosphate + H2O <=> alpha,alpha-Trehalose + Orthophosphate (R02778, EC 3.1.3.12). Catalysed by trehalose 6-phosphate phosphatase: 110816680, TPPG (110817605), ATTPPA (110823394), 110823955, 110825610, 110826157; trehalose 6-phosphate synthase/phosphatase: TPS9, 110809355, TPS5, TPS1, TPS11, 110819639, TPS7, ATTPS6, 110825279.
Cellobiose => D-Glucose. Cellobiose + H2O <=> 2 D-Glucose (R00306, EC 3.2.1.21). Catalysed by beta-glucosidase: BGLU41 (110812332), BGLU11 (110821239), BGLU40 (110824239); beta-glucosidase: 110810026, 110810679, 110810687, 110810722, 110814954, 110814955; beta-glucosidase: BGLU47 (110806748), 110809755, 110809763, 110823124.
Cellulose => Cellodextrin. Cellulose + H2O <=> Cellulose + Cellodextrin (R11307, EC 3.2.1.4). Catalysed by endoglucanase: GH9C1 (110807113), 110808110, GH9B13 (110808161), 110808165, GH9A4 (110809269), KOR2 (110811483), 110815157, CEL5 (110818785), 110819167, 110819632, 110822284, 110823070, 110823300, 110823831, GH9C2 (110825722).
Cellodextrin => Cellobiose + D-Glucose. Cellodextrin + (n-2) H2O <=> (n-2) D-Glucose + Cellobiose (R02887, EC 3.2.1.21). Catalysed by beta-glucosidase: BGLU41, BGLU11, BGLU40; beta-glucosidase: 110810026, 110810679, 110810687, 110810722, 110814954, 110814955; beta-glucosidase: BGLU47, 110809755, 110809763, 110823124.
Cellodextrin <=> Cellobiose (R11308, EC 3.2.1.4). Catalysed by endoglucanase: GH9C1, 110808110, GH9B13, 110808165, GH9A4, KOR2, 110815157, CEL5, 110819167, 110819632, 110822284, 110823070, 110823300, 110823831, GH9C2.
ADP-glucose => D-Glucose 1-phosphate. ADP-glucose + H2O <=> AMP + D-Glucose 1-phosphate (R00951, EC 3.6.1.21). Catalysed by ADP-sugar diphosphatase: NUDX14 (110817583).
Starch <=> Dextrin + Maltose (R02112, EC 3.2.1.1, 3.2.1.2). Catalysed by alpha-amylase: AMY1 (110815217), AMY2 (110818159), 110820232, AMY3 (110822706); beta-amylase: 110813977, BMY2 (110818498), BAM7 (110819443), BAM2 (110819590).
Maltose => D-Glucose + Amylose. Amylose + n D-Glucose <=> n Maltose (R05196, EC 2.4.1.25). Catalysed by 4-alpha-glucanotransferase: DPE1, DPE2.
Maltodextrin => Maltose. Maltodextrin + H2O <=> Maltose (R11262, EC 3.2.1.1, 3.2.1.2). Catalysed by alpha-amylase: AMY1, AMY2, 110820232, AMY3; beta-amylase: 110813977, BMY2, BAM7, BAM2.
UDP-glucose => D-Glucose 1-phosphate. UDP-glucose + H2O <=> UMP + D-Glucose 1-phosphate (R00287, EC 3.6.1.9). Catalysed by ectonucleotide pyrophosphatase/phosphodiesterase family member 1/3: 110811179.
UDP-glucose => Sucrose 6'-phosphate. UDP-glucose + D-Fructose 6-phosphate <=> UDP + Sucrose 6'-phosphate (R00766, EC 2.4.1.14). Catalysed by sucrose-phosphate synthase: SPS2F (110806438), ATSPS4F (110808418), SPS3F (110811933), SPS1F (110815619).
Sucrose 6'-phosphate => Sucrose. Sucrose 6'-phosphate + H2O <=> Sucrose + Orthophosphate (R00805, EC 3.1.3.24). Catalysed by sucrose-6-phosphatase: 110816808.
Sucrose => D-Glucose + D-Fructose. Sucrose + H2O <=> D-Fructose + D-Glucose (R00801, EC 3.2.1.26). Catalysed by beta-fructofuranosidase: 110810577, 110817476, 110817538, ATBFRUCT1 (110818354), 110823556; beta-fructofuranosidase: 110813272, A/N-INVB (110816550), 110819126, A/N-INVC (110821353).
D-Fructose => D-Fructose 6-phosphate. ATP + D-Fructose <=> ADP + D-Fructose 6-phosphate (R00760, EC 2.7.1.1, 2.7.1.4). Catalysed by hexokinase: HKL3, HKL1, HXK1, HXK3, 110818450; fructokinase: 110809714, 110818727, 110818729.
D-Fructose + UDP-glucose => Sucrose. UDP-glucose + D-Fructose <=> UDP + Sucrose (R00806, EC 2.4.1.13). Catalysed by sucrose synthase: SUS5 (110807262), SUS4 (110812012), SUS2 (110815045), 110825587.
Sucrose 6-phosphate => D-Fructose + D-Glucose 6-phosphate. Sucrose 6-phosphate + H2O <=> D-Fructose + D-Glucose 6-phosphate (R03921, EC 3.2.1.26). Catalysed by beta-fructofuranosidase: 110810577, 110817476, 110817538, ATBFRUCT1, 110823556; beta-fructofuranosidase: 110813272, A/N-INVB, 110819126, A/N-INVC.
UDP-glucose => 1,3-beta-D-Glucan. UDP-glucose + 1,3-beta-D-Glucan <=> UDP + 1,3-beta-D-Glucan (R03118, EC 2.4.1.34). Catalysed by 1,3-beta-glucan synthase: 110808298.
1,3-beta-D-Glucan => D-Glucose. 1,3-beta-D-Glucan + H2O <=> D-Glucose + 1,3-beta-D-Glucan (R00308, EC 3.2.1.39). Catalysed by glucan endo-1,3-beta-glucosidase 1/2/3: 110808071, 110809774, 110823757; glucan endo-1,3-beta-glucosidase 5/6: 110808271, 110811365.
beta-D-Glucoside => D-Glucose. beta-D-Glucoside + H2O <=> D-Glucose + ROH (R03527, EC 3.2.1.21). Catalysed by beta-glucosidase: BGLU41, BGLU11, BGLU40; beta-glucosidase: 110810026, 110810679, 110810687, 110810722, 110814954, 110814955; beta-glucosidase: BGLU47, 110809755, 110809763, 110823124.

## Modules complete in this genome
Glycogen biosynthesis, glucose-1P => glycogen/starch (M00854)
